One subsystem of EMBL GEMs Zhongshania aliphaticivorans SM2, a genome-scale metabolic model of Zhongshania aliphaticivorans SM2: 3 reactions and 5 genes.
The model file names no subsystems; reactions are grouped by the subsystem or pathway that their identifiers have in BiGG, VMH, KEGG or MetaCyc, so a group may be only a fragment of its pathway.

reaction | equation | compartment | EC | gene rule | PMID
Choline dehydrogenase | Choline + NAD+ => Betaine aldehyde + H+ + NADH | cytosol | 1.1.1.1 | AZF00_RS03820 or AZF00_RS04515 or AZF00_RS12785 or AZF00_RS10935 | -
D amino acid oxidase | D-Alanine + H2O + O2 => Hydrogen peroxide + Ammonium + Pyruvate | cytosol | 1.4.3.3 | thiO | -
G glutamyltransferase | L-Alanine + Reduced glutathione => Cys-Gly + 5 L Glutamyl L alanine | cytosol | 2.3.2.2 | - | -

Subsystem: Other Amino Acid Metabolism